Regulon: LOC101499530 targets
Species: Cicer arietinum
Database: PlantRegMap
Product: transcription factor bHLH79-like
Method: promoter motif matches that lie in conserved elements or pass the FunTFBS conservation filter

Targets with a functional binding site (FunTFBS) (340):
LOC101496696, LOC101499376, LOC101503839, LOC101512899, LOC101488877, LOC101504161, LOC101500763, LOC101509608, LOC101504519, LOC101515368, LOC101509414, LOC101499459, LOC101498974, LOC101496689, LOC101504080, LOC101489860, LOC101498438, LOC101495099, LOC101498563, LOC101493930, LOC101511597, LOC101499821, LOC101503609, LOC101488581, LOC101506542,
LOC101508440, LOC101492335, LOC101497315, LOC101510429, LOC105851077, LOC101511316, LOC101504440, LOC101506752, LOC101513810, LOC101504705, LOC101495970, LOC101491081, LOC101514595, LOC101488995, LOC101493755, LOC101491841, LOC101508104, LOC101504517, LOC101505752, LOC101491614, LOC101495838, LOC101497011, LOC101491872, LOC101500897, LOC101497771,
LOC101495580, LOC101500997, LOC101508243, LOC101496193, LOC101509255, LOC101505040, LOC101493872, LOC101494268, LOC101513108, LOC101501352, LOC101500758, LOC101511142, LOC101506826, LOC101512090, LOC101500067, LOC101489199, LOC101488702, LOC101494456, LOC101515420, 14-3-3, LOC101503117, LOC101513718, LOC101503972, LOC101504231, PIMT2,
LOC101505784, LOC101495326, LOC101503652, LOC101492664, LOC101505199, LOC101511679, LOC101501573, LOC101499894, LOC101497628, LOC101513464, LOC101508469, LOC101510839, LOC101496583, LOC101515469, LOC101502546, LOC101495914, LOC101510618, LOC101511652, LOC101499502, LOC101491470, LOC101504724, LOC101489665, LOC101507352, LOC101500564, LOC101500425,
LOC101496817, LOC101494179, LOC101508361, LOC101512902, LOC101506502, LOC101488640, LOC101504010, LOC101491893, LOC101508290, LOC101490010, LOC101506515, LOC101515371, LOC101493395, LOC101496973, LOC101507387, LOC101489968, LOC101494426, LOC101493439, LOC101498780, LOC101499223, LOC101511885, LOC101506612, LOC101504508, LOC101512087, LOC101514011,
LOC101506964, LOC101510679, LOC101504950, LOC101489695, LOC101500127, LOC101515154, LOC101514952, LOC101503656, LOC101514934, LOC101488766, LOC101491257, LOC101507978, LOC101513310, LOC101491234, LOC101498505, LOC101494173, LOC101515676, LOC101488666, LOC101493918, LOC101492887, LOC101500003, LOC101497967, LOC101504623, LOC101510814, LOC101506997,
LOC101500552, LOC101495031, LOC101503352, LOC101508205, LOC101505056, LOC101509804, LOC101495331, LOC101512450, LOC101505262, LOC101505432, LOC101513741, LOC101513498, LOC101497332, LOC101489370, LOC101515709, MT-2, LOC101498254, LOC101495396, LOC101515232, LOC101489351, LOC101494284, LOC101498006, LOC101499733, LOC101511174, LOC101500479,
LOC101502547, LOC101504430, LOC101509645, LOC101498633, LOC101504474, LOC101497902, LOC101495198, LOC101493851, LOC101514624, LOC101507516, LOC101514061, LOC101491253, LOC101511469, LOC101489097, LOC101496365, LOC101513460, LOC101488445, LOC101505294, LOC101498024, LOC101497952, LOC101495053, LOC101511385, LOC101508553, LOC101498653, LOC101513250,
LOC101499591, LOC101501662, LOC101499815, LOC101492610, LOC101514299, LOC101498231, LOC101510742, LOC101508750, LOC101509178, LOC101489414, LOC101494171, LOC101488329, LOC101494119, LOC101503317, LOC101513427, LOC101499405, LOC101503658, LOC101497184, LOC101512290, LOC101506833, LOC101499694, LOC101495886, LOC101503802, LOC101509066, LOC101499170,
LOC101508563, LOC101503075, LOC101499999, LOC101511108, LOC101492105, LOC101499946, LOC101489753, LOC101511889, LOC101504196, LOC101512803, LOC101497711, LOC101489430, LOC101509349, LOC101512881, LOC101489284, LOC101502125, LOC101502994, NAC5, LOC101506791, LOC101510886, LOC101494315, LOC101513859, LOC101489582, LOC101506843, LOC101500742,
LOC101489449, LOC101505387, LOC101507144, LOC101497465, LOC101512409, LOC101501911, LOC101511869, LOC101506193, LOC101495981, LOC101488853, LOC101500237, LOC101488492, LOC101500668, LOC101514376, LOC101500857, LOC101515169, LOC101495919, LOC101493153, LOC101502712, LOC101491540, LOC101510788, LOC101513793, LOC101508901, LOC101509353, LOC101514608,
LOC101499391, LOC101492234, LOC101492212, LOC101514775, LOC101489861, LOC101505842, LOC101498756, LOC101498664, LOC101508265, LOC101507863, LOC101514134, LOC101507745, LOC101504337, LOC101488965, LOC101495002, LOC101511045, LOC101489863, LOC101495206, LOC101515257, LOC101498532, LOC101489238, LOC101507931, LOC101491052, LOC101490426, LOC101506240,
LOC101498953, HP3, LOC101497413, LOC101512263, LOC101493554, LOC101492383, LOC101497260, LOC101504303, LOC101489783, LOC101490139, LOC101509443, LOC101509615, LOC101489285, LOC101515586, LOC101489303, LOC101505826, LOC101513856, LOC101510840, LOC101515146, LOC101491048, LOC101511878, LOC101498818, LOC101505164, LOC101495759, LOC101500619,
LOC101496754, LOC101491199, LOC101515416, LOC101497351, LOC101514800, LOC101499002, LOC101503965, LOC101511354, LOC101497365, LOC101500888, TRNAV-AAC, LOC101511624, LOC101506547, LOC101500032, LOC101489410

Targets with a motif in a conserved element (331):
LOC101507612, LOC101493785, LOC101488390, LOC105852455, LOC101503158, LOC101508805, trnN-GUU, LOC101495891, LOC105851536, LOC101492490, LOC101494559, LOC101493909, LOC101513248, LOC101511023, LOC101506191, LOC101514916, LOC105851522, LOC101514246, LOC101505375, LOC101513013, LOC101500204, LOC101513828, LOC101496217, LOC101514597, LOC101500066,
LOC101491374, LOC101511160, LOC101502185, LOC101514604, LOC101507463, LOC101502294, LOC101490973, LOC101507374, LOC105851563, LOC101492033, LOC101509113, LOC101508343, LOC101501151, LOC101500575, LOC101498235, LOC101502599, LOC101502949, LOC101497345, LOC101492001, LOC101490527, LOC101504978, LOC101492665, LOC101515337, LOC101510598, LOC101498472,
LOC105851262, LOC101491775, LOC101509108, LOC101492291, LOC101499550, LOC101491152, LOC101499261, LOC101501930, LOC101502286, LOC101496707, LOC101505314, LOC101505945, LOC101507179, LOC101501744, LOC101508192, LOC101509831, LOC101492354, LOC101490424, LOC101490651, LOC101491064, LOC101495630, LOC101495778, LOC101502666, LOC101514987, LOC101496492,
LOC101504897, LOC101490814, LOC101503355, LOC101511919, LOC101491901, LOC101506255, LOC101515295, LOC101489135, LOC101504772, LOC101490971, LOC101494578, LOC101496169, LOC101489566, LOC101510439, LOC101492288, LOC105852177, LOC101511702, LOC101509744, LOC101515435, LOC101501327, LOC101494120, LOC101488529, LOC101488992, LOC101499195, LOC101498012,
TRNAK-UUU, LOC101496984, LOC101507266, LOC101499035, LOC101488951, LOC101515097, LOC101511557, LOC101507748, LOC101488804, LOC101495575, LOC101506173, LOC101503354, LOC101513061, LOC101510023, rpl16, LOC101511487, LOC101512478, LOC101496978, LOC101493112, LOC101512962, LOC101507085, LOC101503212, LOC101509794, LOC101495400, LOC101494241,
LOC101509949, LOC101502475, LOC101508070, LOC101493496, LOC101506002, LOC105851539, LOC101496225, LOC101510421, TRNAL-AAG, LOC101491924, LOC101495669, LOC105852074, LOC101505386, LOC101493134, LOC101503674, LOC101491246, LOC101509397, LOC101514968, LOC101514540, LOC101498831, LOC101513217, LOC101494416, LOC101488542, rps19, LOC101491424,
LOC101508579, LOC101506231, LOC101494957, LOC101500123, LOC101499150, psbC, LOC101503267, LOC101490964, trnR-ACG, LOC101509846, TRNAN-GUU, LOC105852480, LOC101515678, LOC101513123, LOC101496441, LOC101493916, LOC101492182, LOC101507986, LOC101491307, LOC101510237, LOC101511595, LOC101509359, LOC101514150, LOC101506346, LOC105851567,
LOC101492843, LOC101508680, LOC101510727, LOC101506011, LOC101515584, LOC101491379, LOC101494180, LOC101500803, LOC101510192, LOC101504031, LOC101501244, LOC101506760, LOC101511210, LOC101514213, LOC101492043, LOC101514859, LOC101501925, LOC101496869, LOC101492955, LOC105852839, LOC101509554, LOC101491431, LOC101513461, LOC101502138, LOC101506437,
LOC101502316, LOC101503725, LOC101495530, LOC101498333, LOC101498971, LOC101493699, LOC101509711, LOC101513554, LOC101500783, LOC101512809, LOC101513522, LOC101507505, LOC101493983, LOC101504515, LOC101494717, LOC101510975, LOC101501264, LOC101514900, LOC101504218, LOC101511209, LOC101507319, LOC101510164, LOC101502113, LOC101504754, TRNAR-ACG,
LOC101490481, LOC101514283, LOC101497905, LOC101499072, LOC101503349, LOC101512773, LOC101503497, LOC101497871, LOC101490035, LOC101514620, LOC101498745, LOC101501250, LOC101510607, LOC101502704, LOC101495724, LOC101497253, LOC101507538, LOC101501841, LOC101488915, LOC101505974, LOC101494881, TRNAF-GAA, LOC105852264, LOC101492978, LOC101491779,
LOC101507013, LOC101502090, LOC101514020, LOC101510089, LOC101492201, LOC101514723, LOC101500682, LOC101499717, LOC101515391, LOC101514744, LOC101503274, LOC101499528, LOC101490476, LOC101500717, LOC101497126, LOC105851671, LOC101510211, LOC101501472, LOC101490186, LOC101498978, UGT87H3, LOC101509779, LOC101497498, LOC101515418, LOC101505987,
LOC101508961, LOC101509954, LOC101511840, LOC101496501, LOC101506568, LOC101497655, LOC101499746, LOC101515429, LOC101501506, LOC101512527, LOC101494233, LOC101504015, LOC101489646, LOC101494101, LOC101497772, LOC101493228, LOC101491599, LOC101507836, LOC101490679, TRNAW-CCA, LOC101494591, LOC101502161, LOC101488350, LOC101514337, LOC101506867,
LOC101513299, LOC101492563, LOC101505149, LOC101508578, LOC101496821, LOC101506350, LOC101492065, LOC101515148, LOC101490109, LOC101491051, LOC101502094, LOC101490297, LOC101511239, LOC101495560, LOC101513868, LOC101507812, LOC101503871, LOC101489214, LOC101492750, LOC101494293, LOC101510456, LOC101505257, LOC101498625, LOC101511767, LOC101496748,
LOC101508823, LOC101511640, LOC101494163, LOC101512054, LOC101503641, LOC101512639
